AGORA2 Lactobacillus gasseri ERR1204024: Phenylalanine metabolism
Organism: Lactobacillus gasseri ERR1204024
7 reactions and 1 gene.
Reactions are grouped by the subsystem they have in other AGORA2 strains.

reaction | equation | compartment | EC | gene rule | PMID
DDPA: 3-deoxy-D-arabino-heptulosonate 7-phosphate synthetase | D-Erythrose 4-phosphate + H2O + Phosphoenolpyruvate -> 2-Dehydro-3-deoxy-D-arabino-heptonate 7-phosphate + phosphate | cytoplasm | 4.1.2.15 | - | -
DHQS: 3-dehydroquinate synthase | 2-Dehydro-3-deoxy-D-arabino-heptonate 7-phosphate -> 3-Dehydroquinate + phosphate | cytoplasm | 4.2.3.4 | - | -
DHQTi: 3-dehydroquinate dehydratase, irreversible | 3-Dehydroquinate -> 3-Dehydroshikimate + H2O | cytoplasm | 4.2.1.10 | ERR1204024.contigs.RAST.CDS.404 | -
SHK3Dr: shikimate dehydrogenase | 3-Dehydroshikimate + H+ + NADPH <-> NADP+ + Shikimate | cytoplasm | 1.1.1.25 | - | -
SHKK: shikimate kinase | ATP + Shikimate -> ADP + H+ + Shikimate 5-phosphate | cytoplasm | 2.7.1.71 | - | -
PSCVT: 3-phosphoshikimate 1-carboxyvinyltransferase | Phosphoenolpyruvate + Shikimate 5-phosphate <-> 5-O-(1-Carboxyvinyl)-3-phosphoshikimate + phosphate | cytoplasm | 2.5.1.19 | - | -
CHORS: chorismate synthase | 5-O-(1-Carboxyvinyl)-3-phosphoshikimate -> chorismate + phosphate | cytoplasm | 4.2.3.5 | - | -